miR-136 (seed CUCCAUU)
Macaca mulatta, TargetScanHuman 8.0

Members: mml-miR-136 ACUCCAUUUGUUUUGAUGAUGGA

Method: default predictions from seed matches in 3' UTRs; a lower score predicts stronger repression; sites lie in this species' sequence aligned to the human 3' UTR, and genes are matched by the human symbol

Cumulative weighted context++ score -0.4 or lower (34):
ABCC12, BPTF, C21orf119, C4H6orf62, CCDC180, COPS4, CPEB2, DRAM1, GDI2, GNG3, IER3IP1, KATNAL2, LOC695935, LUZP6, MEX3C, MORC1, MPZL1, MTPN, NANOS1, PAOX, PNRC1, PPP2R2A, RAB9A, RABGGTA, RAP2C,
RIMKLB, SEMA4C, SGIP1, SH2B1, SS18L2, TFCP2, TM9SF3, UBE2R2, ZNF32

Score from -0.4 to -0.2 (79):
AKIRIN1, ALS2, AP3M1, ARHGAP1, ARHGEF4, BCL7B, BTLA, C10orf12, C17orf47, C1QTNF7, CBX4, CCDC171, CCDC186, CCER1, CD3G, CDH7, CDV3, CNDP1, COL6A6, CREG2, CYP3A5, ELF3, ENAH, ESRRG, ETF1,
EXOSC2, EXTL3, FAM120A, FHDC1, FRAT1, GINS1, GTF2I, HOXC10, HSD17B10, KCNJ13, KLHDC10, KTI12, LOC100424899, LRIG3, MAP2K4, MEI4, MIX23, MON2, MOSPD1, NARF, NCOA2, NR2F2, NUBPL, OCIAD1, P2RY2,
PBX3, POMGNT1, POU6F2, PPP1R18, PPTC7, RABGAP1L, RPUSD4, SPTBN2, STIM2, STT3B, SUDS3, SYDE1, TLL1, TMEM38B, TNFRSF11A, TRIM52, TSPAN33, UBR2, UQCC1, USP4, VMAC, WASF3, XPO7, ZBTB5, ZDHHC6,
ZNF24, ZNF471, ZNF638, ZRSR1

Score weaker than -0.2, or not scored (227):
CNIH4, ZCCHC14, VCAN, PHKA1, MYPN, NR4A3, PRDM6, GDPD5, ABHD14B, MOB1B, HS3ST1, HOXD11, RDX, CALCOCO2, PRPF4, RIMKLA, CBL, INO80, DOCK11, RRP15, ZNF710, NFIB, MTDH, TMEM9, MGAT5,
CLPP, OSBPL3, ANKRD11, KCNK10, PHF20, PEAR1, GANAB, MINDY2, RGS4, SRSF1, SORCS1, DIO2, PDK3, AC006486.1, CRTC3, EXPH5, NPAS3, SP8, PATL1, PRICKLE1, ZNF618, ARHGEF15, AZIN1, HYPK, ZNF462,
MID2, TP53RK, ADRBK2, RYBP, DMXL1, FOXN2, OTUD3, DCAF7, TMEM196, SV2B, NOTCH3, HSPA13, ADAT2, FAM229B, HAL, GLIPR2, GDF6, LRRC55, CREBZF, BZW1, ACSF2, GALNTL6, SAR1B, CMTR1, CPD,
RNF214, ZNF827, CDK12, ROCK1, PLCXD3, RPRD1A, VCP, BCL9L, ENTPD7, DYRK1B, ENTPD1, TRIM27, PCDH1, DCP2, ZBTB21, TET3, TWNK, FHL5, PTPN3, DLG3, PLEKHO1, HHIP, PPARGC1B, MGRN1, ARL5B,
CPEB4, PIP5KL1, PPARGC1A, NHSL3, SRGAP1, ZC3H10, UBE2N, SHISA9, GPC6, KCTD16, KMT5A, PHF21A, METTL1, LMO4, TCEANC2, KDM3A, RGS7BP, DIS3, PSD3, YARS2, PCTP, ADAM23, HIPK2, GATC, ABHD5,
PFAS, AL021546.6, RABL3, CCPG1, SOCS7, PGBD5, PIP5K1A, PAX5, FZD4, ELFN2, SMG1, ZNF451, AAK1, PAQR3, CACNA2D2, ACAP2, NABP1, XIAP, EFHC1, MAT2B, PLXNB1, CYB5R5, TSC22D2, ARID5B, PEG10,
PAX6, IRAG1, TAL1, ZBTB20, MAPK1, GRID1, USP37, CD163, PARVA, MATN1, TOR1AIP2, NRK, ALG10B, BMPR2, NPFFR1, LRATD2, TNPO2, ATXN1L, DOCK5, SNCB, TSPAN3, PLD5, PBX1, UBTD2, ADCYAP1R1,
FAF1, RET, SP2, TFAM, SUGT1, B4GALT2, TPRG1, WDR43, AGO1, LOC144339977, STRN3, TANC2, ANKAR, ERI2, CASP8, ARL10, TRPC4AP, MCM5, NT5DC1, COG5, C6H5orf24, BNC2, TNRC18, PHEX, EIF3A,
MINK1, ETV5, ST8SIA2, DNMT3A, AGAP2, TNPO1, PSME4, RAD23B, DGKI, TBCEL, NF2, PRDM16, MSL2, L3MBTL1, SRSF9, OXLD1, C18H18orf32, CEP128, NYNRIN, STRIP2, LIN7A, E2F1, RNF121, NOVA2, DIXDC1,
BMPR1A, SUV39H1
